# Chromatin organisation > histone chaperone activities > FACT histone chaperone complex > component SSRP

Organism: Capsicum annuum
Source: MapMan bin assignment (PLAZA 5.0)

Genes assigned to this bin (1):
- CAN.G206.123

Identifier: 12.2.2.2
Parent bin: Chromatin organisation > histone chaperone activities > FACT histone chaperone complex
